Organism: Panicum hallii
Source: MapMan bin assignment (PLAZA 5.0)

Factor (1):
Pahal.5G178900

Factor (1):
Pahal.3G462800

Factor (2):
Pahal.6G065200 Pahal.8G178900

Factor (1):
Pahal.8G179900

Factor (1):
Pahal.2G367700

Factor (1):
Pahal.5G125400

Factor (1):
Pahal.6G230800

Factor (1):
Pahal.2G466000

MapMan bin: Photosynthesis > photophosphorylation > photosystem I > assembly and maintenance
Identifier: 1.1.4.3
Parent bin: Photosynthesis > photophosphorylation > photosystem I
Child terms with annotated genes: Photosynthesis > photophosphorylation > photosystem I > assembly and maintenance > assembly factor (HCF101) (1); Photosynthesis > photophosphorylation > photosystem I > assembly and maintenance > assembly factor (PPD1) (1); Photosynthesis > photophosphorylation > photosystem I > assembly and maintenance > assembly factor (YCF3) (2); Photosynthesis > photophosphorylation > photosystem I > assembly and maintenance > assembly factor (YCF4) (1); Photosynthesis > photophosphorylation > photosystem I > assembly and maintenance > assembly factor (PYG7) (1); Photosynthesis > photophosphorylation > photosystem I > assembly and maintenance > assembly factor (Y3IP1) (1); Photosynthesis > photophosphorylation > photosystem I > assembly and maintenance > assembly factor (PSA2) (1); Photosynthesis > photophosphorylation > photosystem I > assembly and maintenance > assembly factor (PSA3) (1)
